Organism: Rothia aeria F0474. Proteins placed by automatic annotation (unreviewed entries).

Sub-pathway: 2-amino-4-hydroxy-6-hydroxymethyl-7,8-dihydropteridine diphosphate from 7,8-dihydroneopterin triphosphate
Step 3 of 4: dihydroneopterin aldolase (EC 4.1.2.25). Genes: folB (HMPREF1324_0218, I0URU9)
  7,8-dihydroneopterin = 6-hydroxymethyl-7,8-dihydropterin + glycolaldehyde [RHEA:10540]
Step 4 of 4: 2-amino-4-hydroxy-6-hydroxymethyldihydropteridine diphosphokinase (EC 2.7.6.3). Genes: folK (HMPREF1324_0219, I0US81)
  6-hydroxymethyl-7,8-dihydropterin + ATP = (7,8-dihydropterin-6-yl)methyl diphosphate + AMP + H(+) [RHEA:11412]

Sub-pathway: 7,8-dihydrofolate from 2-amino-4-hydroxy-6-hydroxymethyl-7,8-dihydropteridine diphosphate and 4-aminobenzoate
Step 1 of 2: dihydropteroate synthase (EC 2.5.1.15). Genes: folP (HMPREF1324_0217, I0URX1)
  (7,8-dihydropterin-6-yl)methyl diphosphate + 4-aminobenzoate = 7,8-dihydropteroate + diphosphate [RHEA:19949]

Not placed at a step:
Other members. Genes: folA (HMPREF1324_1296, I0UUG3)

Pathway: tetrahydrofolate biosynthesis (cofactor biosynthesis) in Rothia aeria F0474.
